Valine, leucine and isoleucine degradation in Acidocella facilis ATCC 35904
Subsystem of EMBL GEMs Acidocella facilis ATCC 35904, a genome-scale metabolic model of Acidocella facilis ATCC 35904. It holds 4 reactions and 4 genes.
The model file names no subsystems; reactions are grouped by the subsystem or pathway that their identifiers have in BiGG, VMH, KEGG or MetaCyc, so a group may be only a fragment of its pathway.

reaction | equation | compartment | EC | gene rule | PMID
ECOAH12: 3-hydroxyacyl-CoA dehydratase (3-hydroxyisobutyryl-CoA) (mitochondria) | H2O + 2-Methylprop-2-enoyl-CoA -> (S)-3-Hydroxyisobutyryl-CoA | cytosol | 4.2.1.17 | - | -
ECOAH9ir: 2 Methylprop 2 enoyl CoA  2 Methylbut 2 enoyl CoA | H2O + Trans-2-Methylbut-2-enoyl-CoA <-> (S)-3-Hydroxy-2-methylbutyryl-CoA | cytosol | 4.2.1.17 | WP_026439842.1 | -
HACD9: 3 hydroxyacyl CoA dehydrogenase  2 Methylacetoacetyl CoA | NAD+ + (S)-3-Hydroxy-2-methylbutyryl-CoA <-> H+ + NADH + 2-Methyl-3-acetoacetyl-CoA | cytosol | 1.1.1.35 | WP_026438876.1 | -
MACCOAT: 2-Methylacetyl-CoA thiolase | CoA + 2-Methyl-3-acetoacetyl-CoA -> Acetyl-CoA + Propanoyl-CoA | cytosol | 2.3.1.9 | WP_008494976.1 or WP_026438875.1 | -

Genes: WP_026439842.1, WP_026438876.1, WP_008494976.1, WP_026438875.1